Pyrimidine synthesis in Bacillus subtilis subsp subtilis 516 BAMY 102 633920 16710904
Subsystem of AGORA2 Bacillus subtilis subsp subtilis 516 BAMY 102 633920 16710904, a genome-scale metabolic model of Bacillus subtilis subsp subtilis 516 BAMY 102 633920 16710904, version 2.01. It holds 23 reactions and 17 genes.

reaction | equation | compartment | EC | gene rule | PMID
CBPS: Carbamoyl-Phosphate Synthase (Glutamine-Hydrolysing) | 2 ATP + L-glutamine + H2O + Bicarbonate => 2 ADP + Carbamoyl phosphate + L-glutamate + 2 H+ + phosphate | cytosol | 6.3.5.5 | (ADB62_RS02375 or ADB62_RS10270) and (ADB62_RS02370 or ADB62_RS10265) | -
ASPCT: aspartate carbamoyltransferase | L-aspartate + Carbamoyl phosphate => N-Carbamoyl-L-aspartate + H+ + phosphate | cytosol | 2.1.3.2 | ADB62_RS02360 | -
DHORTS: Dihydroorotase | (S)-dihydroorotate + H2O <=> N-Carbamoyl-L-aspartate + H+ | cytosol | 3.5.2.3 | ADB62_RS02365 | -
CTPS2: CTP Synthase (Glutamine) | ATP + L-glutamine + H2O + UTP => ADP + CTP + L-glutamate + 2 H+ + phosphate | cytosol | 6.3.4.2 | ADB62_RS13240 | -
DHORD2: dihydoorotic acid dehydrogenase (quinone8) | (S)-dihydroorotate + Ubiquinone-8 => Orotate + Ubiquinol-8 | cytosol | 1.3.5.2 | ADB62_RS02385 and ADB62_RS02380 | -
OROTPT: Orotidine-5-phosphate pyrophosphate phosphoribosyltransferase | Orotate + 5-Phospho-alpha-D-ribose 1-diphosphate => Orotidine 5-phosphate + Diphosphate | cytosol | 2.4.2.10 | ADB62_RS02395 | -
OMPDC: Orotidine-5-Phosphate Decarboxylase | H+ + Orotidine 5-phosphate => CO2 + UMP | cytosol | 4.1.1.23 | ADB62_RS02390 | -
DHORD5: dihydroorotic acid (menaquinone-8) | (S)-dihydroorotate + Menaquinone 8 => Menaquinol 8 + Orotate | cytosol | 1.3.5.2 | ADB62_RS02380 and ADB62_RS02385 | -
URIK1: Uridine Kinase (ATP:Uridine) | ATP + Uridine => ADP + H+ + UMP | cytosol | 2.7.1.213, 2.7.1.48 | ADB62_RS15595 | -
URIK10: cytidine kinase (dCTP:Cytidine) | Cytidine + dCTP => CMP + dCDP + H+ | cytosol | 2.7.1.48 | ADB62_RS15595 | -
URIK11: cytidine kinase (dUTP:Cytidine) | Cytidine + dUTP => CMP + dUDP + H+ | cytosol | 2.7.1.48 | ADB62_RS15595 | -
URIK12: cytidine kinase (dATP:Cytidine) | Cytidine + dATP => CMP + dADP + H+ | cytosol | 2.7.1.48 | ADB62_RS15595 | -
URIK13: cytidine kinase (dGTP:Cytidine) | Cytidine + dGTP => CMP + dGDP + H+ | cytosol | 2.7.1.48 | ADB62_RS15595 | -
URIK14: cytidine kinase (dTTP:Cytidine) | Cytidine + dTTP => CMP + dTDP + H+ | cytosol | 2.7.1.48 | ADB62_RS15595 | -
URIK2: uridine kinase (GTP:Uridine) | GTP + Uridine => GDP + H+ + UMP | cytosol | 2.7.1.48 | ADB62_RS15595 | -
URIK3: uridine kinase (ITP:Uridine) | ITP(3-) + Uridine => H+ + IDP(3-) + UMP | cytosol | 2.7.1.48 | ADB62_RS15595 | -
URIK4: uridine kinase (UTP:Uridine) | Uridine + UTP => H+ + UDP + UMP | cytosol | 2.7.1.48 | ADB62_RS15595 | -
URIK5: uridine kinase (dCTP:Uridine) | dCTP + Uridine => dCDP + H+ + UMP | cytosol | 2.7.1.48 | ADB62_RS15595 | -
URIK6: uridine kinase (dUTP:Uridine) | dUTP + Uridine => dUDP + H+ + UMP | cytosol | 2.7.1.48 | ADB62_RS15595 | -
URIK7: uridine kinase (dATP:Uridine) | dATP + Uridine => dADP + H+ + UMP | cytosol | 2.7.1.48 | ADB62_RS15595 | -
URIK8: uridine kinase (dGTP:Uridine) | dGTP + Uridine => dGDP + H+ + UMP | cytosol | 2.7.1.48 | ADB62_RS15595 | -
URIK9: uridine kinase (dTTP:Uridine) | dTTP + Uridine => dTDP + H+ + UMP | cytosol | 2.7.1.48 | ADB62_RS15595 | -
YUMPS: yUMP synthetase | alpha-D-Ribose 5-phosphate + uracil <=> H2O + Pseudouridine 5-phosphate | cytosol | 4.2.1.70 | (ADB62_RS02950 and ADB62_RS05350) or (ADB62_RS14235 and unknown gene and ADB62_RS18260 and unknown genes and ADB62_RS02345) | -